Streptomycin biosynthesis - Roseobacter denitrificans
KEGG pathway rde00521
Organism: Roseobacter denitrificans (Prokaryotes > Bacteria > Alphaproteobacteria > Roseobacter)
The steps and any description are KEGG's general ones. This genome's genes are matched to them by orthology.
Class: Metabolism > Biosynthesis of other secondary metabolites

Streptomycin is an aminocyclitol-aminoglycoside antibiotic produced by Streptomyces griseus. Streptomycin consists of aminocyclitol (streptidine), 6-deoxyhexose (streptose), and N-methyl-L-glucosamine moieties, which are formed by independent biosynthetic pathways. All of the moieties are derived from D-glucose. The streptidine moiety is synthesized via myo-inositol, which is then oxidized at C-1 and transaminated to give scyllo-inosamine. After phosphorylation, the compound is transamidinated by arginine. The same procedure is repeated at the C-3 position. The streptose moiety is made from D-glucose via a dTDP-glucose pathway. The exact biosynthetic route for the N-methyl-L-glucosamine moiety is unknown, though the biosynthetic gene cluster have been proposed.

[dTDP-L-Rha biosynthesis, Glc-1P => dTDP-L-Rha (module M00793, complete in this genome)]
1) D-Glucose 1-phosphate => dTDP-glucose. dTTP + D-Glucose 1-phosphate <=> Diphosphate + dTDP-glucose (R02328, EC 2.7.7.24). Catalysed by glucose-1-phosphate thymidylyltransferase: rfbA (RD1_B0017).
2) dTDP-glucose => dTDP-4-oxo-6-deoxy-D-glucose. dTDP-glucose <=> dTDP-4-oxo-6-deoxy-D-glucose + H2O (R06513, EC 4.2.1.46). Catalysed by dTDP-glucose 4,6-dehydratase: rfbB (RD1_B0019).
3) dTDP-4-oxo-6-deoxy-D-glucose <=> dTDP-4-dehydro-beta-L-rhamnose (R06514, EC 5.1.3.13). Catalysed by dTDP-4-dehydrorhamnose 3,5-epimerase: rfbC (RD1_B0020).
4) dTDP-4-dehydro-beta-L-rhamnose => dTDP-L-rhamnose. dTDP-L-rhamnose + NADP+ <=> dTDP-4-dehydro-beta-L-rhamnose + NADPH + H+ (R02777, EC 1.1.1.133). Catalysed by dTDP-4-dehydrorhamnose reductase: rfbD (RD1_B0018).

[Further reactions]
  D-Glucose 1-phosphate <=> D-Glucose 6-phosphate (R08639, EC 5.4.2.2). Catalysed by phosphoglucomutase: pgm (RD1_2870).
  1D-myo-Inositol 3-phosphate => myo-Inositol. 1D-myo-Inositol 3-phosphate + H2O <=> myo-Inositol + Orthophosphate (R01187, EC 3.1.3.25). Catalysed by myo-inositol-1(or 4)-monophosphatase: suhB (RD1_2507), RD1_0291, RD1_2209.
  myo-Inositol => 2,4,6/3,5-Pentahydroxycyclohexanone. myo-Inositol + NAD+ <=> 2,4,6/3,5-Pentahydroxycyclohexanone + NADH + H+ (R01183, EC 1.1.1.18). Catalysed by myo-inositol 2-dehydrogenase / D-chiro-inositol 1-dehydrogenase: idhA (RD1_0217), RD1_2308.
  D-Glucose => D-Glucose 6-phosphate. ATP + D-Glucose <=> ADP + D-Glucose 6-phosphate (R00299, EC 2.7.1.2). Catalysed by glucokinase: glk (RD1_3776).

[Compounds on the reference map, across all species]
D-Glucose; D-Glucose 6-phosphate; D-Glucose 1-phosphate; myo-Inositol; Streptomycin; dTDP-4-dehydro-beta-L-rhamnose; 2,4,6/3,5-Pentahydroxycyclohexanone; dTDP-glucose; Streptidine 6-phosphate; Streptomycin 6-phosphate; 1-Amino-1-deoxy-scyllo-inositol; Dihydrostreptomycin 6-phosphate; 1-Amino-1-deoxy-scyllo-inositol 4-phosphate; 1-Guanidino-1-deoxy-scyllo-inositol 4-phosphate; 1D-1-Guanidino-3-amino-1,3-dideoxy-scyllo-inositol; dTDP-L-rhamnose; dTDP-L-dihydrostreptose; 1D-myo-Inositol 3-phosphate; 1-Guanidino-1-deoxy-scyllo-inositol; 1D-1-Guanidino-1-deoxy-3-dehydro-scyllo-inositol; O-(1->4)-alpha-L-Dihydrostreptosyl-streptidine 6-phosphate; NDP-N-methyl-L-glucosamine; N1-Amidinostreptamine 6-phosphate; dTDP-4-oxo-6-deoxy-D-glucose

[Modules complete in this genome]
  dTDP-L-Rha biosynthesis, Glc-1P => dTDP-L-Rha (M00793)

[Related pathways]
  Polyketide sugar unit biosynthesis
